Pentose and glucuronate interconversions - Allobranchiibius sp. GilTou73
KEGG pathway alx00040
Organism: Allobranchiibius sp. GilTou73 (Prokaryotes > Bacteria > Actinomycetota > Allobranchiibius)
Derived from the reference map by orthology, which does not show that the pathway is active here.
Class: Metabolism > Carbohydrate metabolism

## Reactions
UDP-glucose <=> UDP-glucuronate. UDP-glucose + H2O + 2 NAD+ <=> UDP-glucuronate + 2 NADH + 2 H+ (R00286, EC 1.1.1.22). Catalysed by UDPglucose 6-dehydrogenase: LVQ62_13000.
D-Xylulose <=> D-Xylulose 5-phosphate. ATP + D-Xylulose <=> ADP + D-Xylulose 5-phosphate (R01639, EC 2.7.1.17). Catalysed by xylulokinase: LVQ62_00405, LVQ62_13905.
D-Glucose 1-phosphate => UDP-glucose. UTP + D-Glucose 1-phosphate <=> Diphosphate + UDP-glucose (R00289, EC 2.7.7.9). Catalysed by UTP--glucose-1-phosphate uridylyltransferase: galU (LVQ62_00270).
D-Glucuronate <=> D-Fructuronate (R01482, EC 5.3.1.12). Catalysed by glucuronate isomerase: uxaC (LVQ62_06030).
D-Fructuronate <=> D-Mannonate. D-Mannonate + NAD+ <=> D-Fructuronate + NADH + H+ (R02454, EC 1.1.1.57). Catalysed by fructuronate reductase: LVQ62_06025.
D-Galacturonate <=> D-Tagaturonate (R01983, EC 5.3.1.12). Catalysed by glucuronate isomerase: uxaC.
D-Xylose <=> D-Xylulose (R01432, EC 5.3.1.5). Catalysed by xylose isomerase: xylA (LVQ62_02845), xylA (LVQ62_11645).
Xylitol => D-Xylose. Xylitol + Oxygen <=> D-Xylose + Hydrogen peroxide (R07152, EC 1.1.3.41). Catalysed by alditol oxidase: LVQ62_12740.
D-Ribulose 5-phosphate <=> D-Xylulose 5-phosphate (R01529, EC 5.1.3.1). Catalysed by ribulose-phosphate 3-epimerase: rpe (LVQ62_13495).
D-Ribulose <=> D-Ribulose 5-phosphate. ATP + D-Ribulose <=> ADP + D-Ribulose 5-phosphate (R01526, EC 2.7.1.47). Catalysed by D-ribulokinase: LVQ62_00435.
